# Chromatin organisation > DNA methylation > RNA-directed DNA methylation (RdDM) pathway

Organism: Brassica napus
Source: MapMan bin assignment (PLAZA 5.0)

Chromatin organisation > DNA methylation > RNA-directed DNA methylation (RdDM) pathway > methyl-DNA-binding factor (SUVH2/9) (6):
C08p29380, A04p25590, C04p15830, A09p47120, C04p62730, A05p12250

Chromatin organisation > DNA methylation > RNA-directed DNA methylation (RdDM) pathway > RDR2-polymerase accessory protein (CLSY1/2) (3):
A08p12990, A10p19550, C09p55760

Chromatin organisation > DNA methylation > RNA-directed DNA methylation (RdDM) pathway > de novo DNA methylase (DRM) (7):
C06p40380 A02p02650 C02p07150 A10p24030 A07p35820 A02p02660 C09p62500

Chromatin organisation > DNA methylation > RNA-directed DNA methylation (RdDM) pathway > ribonuclease (RTL2) (2):
C05p43940, A05p28480

Chromatin organisation > DNA methylation > RNA-directed DNA methylation (RdDM) pathway > siRNA-integrating factor (AGO) (12):
A03p18430, A04p20530, A07p17960, A10p18930, A10p18940, A10p19040, BNapus_Darmor_BZH_scaffold_38p01070, C03p21540, C04p24480, C04p56300, C09p54920, C09p55050

Chromatin organisation > DNA methylation > RNA-directed DNA methylation (RdDM) pathway > DNA methylation accessory complex (DDR) (12):
A03p42920 A03p45780 A04p25600 A05p26020 A06p18510 A06p28130 C03p52670 C03p57010 C03p65710 C04p62740 C05p40440 C08p24250

Chromatin organisation > DNA methylation > RNA-directed DNA methylation (RdDM) pathway > non-canonical RdDM pathway (11):
- A03p48130
- C06p14370
- C08p26390
- A09p34960
- C01p29300
- A09p11010
- A05p18710
- C05p30470
- C09p13020
- A09p44170
- C07p46170

Chromatin organisation > DNA methylation > RNA-directed DNA methylation (RdDM) pathway > downstream SUVH-DNAJ methylation reader complex (20):
A02p32270 C09p71810 C03p61920 A03p01980 C09p71800 C06p47290 A10p27790 C02p63320 C09p19060 C02p49870 A07p39080 C06p34300 C03p02340 A06p31040 A10p31190 A07p29970 A02p43290 C09p67890 A09p15850 C02p02110

Chromatin organisation > DNA methylation > RNA-directed DNA methylation (RdDM) pathway > auxiliary factor (MORC) (18):
C03p19530, C08p42810, A03p55660, C09p63980, C07p53900, C08p16800, A10p25090, A03p64170, C05p17470, A09p59530, C01p02670, A08p31900, A03p16600, A01p16260, C09p39480, A01p02470, C01p20260, C07p61630

Chromatin organisation > DNA methylation > RNA-directed DNA methylation (RdDM) pathway > stabilization factor (SGS3) (2):
- A06p34530
- C07p43980

Chromatin organisation > DNA methylation > RNA-directed DNA methylation (RdDM) pathway > regulatory protein (IDN/IDP) (20):
- C05p14120
- C08p09270
- C06p29500
- A06p27810
- C08p44700
- A05p36920
- C08p46870
- A09p63390
- C08p23670
- A10p16590
- C05p55370
- A06p19040
- A09p62700
- C03p66190
- A09p61100
- A09p39590
- A06p11940
- A07p26850
- C08p46270
- C09p51800

Chromatin organisation > DNA methylation > RNA-directed DNA methylation (RdDM) pathway > RNA polymerase-V auxiliary factor (KTF1/SPT5L) (2):
- A10p31880
- C09p72590

Chromatin organisation > DNA methylation > RNA-directed DNA methylation (RdDM) pathway > RNA polymerase-IV/V auxiliary factor (RDM4) (4):
- C04p59170
- C04p20240
- A04p23050
- A05p15180

Chromatin organisation > DNA methylation > RNA-directed DNA methylation (RdDM) pathway > RNA polymerase-IV-positioning factor (SHH) (6):
- A01p35970
- C01p45840
- A05p31300
- C05p13340
- A06p11210
- C05p47380

Chromatin organisation > DNA methylation > RNA-directed DNA methylation (RdDM) pathway > endoribonuclease (DCL3) (2):
C03p67620, A06p26820

Chromatin organisation > DNA methylation > RNA-directed DNA methylation (RdDM) pathway > ssRNA polymerase (RDR2) (2):
- A09p28070
- C09p35570

Identifier: 12.5.1
Parent bin: Chromatin organisation > DNA methylation
Child terms with annotated genes: Chromatin organisation > DNA methylation > RNA-directed DNA methylation (RdDM) pathway > methyl-DNA-binding factor (SUVH2/9) (6); Chromatin organisation > DNA methylation > RNA-directed DNA methylation (RdDM) pathway > RDR2-polymerase accessory protein (CLSY1/2) (3); Chromatin organisation > DNA methylation > RNA-directed DNA methylation (RdDM) pathway > de novo DNA methylase (DRM) (7); Chromatin organisation > DNA methylation > RNA-directed DNA methylation (RdDM) pathway > ribonuclease (RTL2) (2); Chromatin organisation > DNA methylation > RNA-directed DNA methylation (RdDM) pathway > siRNA-integrating factor (AGO) (12); Chromatin organisation > DNA methylation > RNA-directed DNA methylation (RdDM) pathway > DNA methylation accessory complex (DDR) (12); Chromatin organisation > DNA methylation > RNA-directed DNA methylation (RdDM) pathway > non-canonical RdDM pathway (11); Chromatin organisation > DNA methylation > RNA-directed DNA methylation (RdDM) pathway > downstream SUVH-DNAJ methylation reader complex (20); Chromatin organisation > DNA methylation > RNA-directed DNA methylation (RdDM) pathway > auxiliary factor (MORC) (18); Chromatin organisation > DNA methylation > RNA-directed DNA methylation (RdDM) pathway > stabilization factor (SGS3) (2); Chromatin organisation > DNA methylation > RNA-directed DNA methylation (RdDM) pathway > regulatory protein (IDN/IDP) (20); Chromatin organisation > DNA methylation > RNA-directed DNA methylation (RdDM) pathway > RNA polymerase-V auxiliary factor (KTF1/SPT5L) (2); Chromatin organisation > DNA methylation > RNA-directed DNA methylation (RdDM) pathway > RNA polymerase-IV/V auxiliary factor (RDM4) (4); Chromatin organisation > DNA methylation > RNA-directed DNA methylation (RdDM) pathway > RNA polymerase-IV-positioning factor (SHH) (6); Chromatin organisation > DNA methylation > RNA-directed DNA methylation (RdDM) pathway > endoribonuclease (DCL3) (2); Chromatin organisation > DNA methylation > RNA-directed DNA methylation (RdDM) pathway > ssRNA polymerase (RDR2) (2)
